# Nicotinate and nicotinamide metabolism - Pectobacterium parvum
KEGG pathway ppav00760
Organism: Pectobacterium parvum (Prokaryotes > Bacteria > Enterobacteria > Pectobacterium)
Genes are placed on KEGG's reference pathway by orthology. The organism may not use every step.
Class: Metabolism > Metabolism of cofactors and vitamins

NAD biosynthesis, aspartate => quinolinate => NAD (module M00115, complete in this genome):
1. L-Aspartate => Iminoaspartate. L-Aspartate + Oxygen <=> Iminoaspartate + Hydrogen peroxide (R00481, EC 1.4.3.16). Catalysed by L-aspartate oxidase: nadB (LOZ86_06035).
2. Iminoaspartate => Quinolinate. Quinolinate + 2 H2O + Orthophosphate <=> Iminoaspartate + Glycerone phosphate (R04292, EC 2.5.1.72). Catalysed by quinolinate synthase: nadA (LOZ86_06825).
3. Quinolinate => Nicotinate D-ribonucleotide. Nicotinate D-ribonucleotide + Diphosphate + CO2 <=> Quinolinate + 5-Phospho-alpha-D-ribose 1-diphosphate (R03348, EC 2.4.2.19). Catalysed by nicotinate-nucleotide pyrophosphorylase (carboxylating): nadC (LOZ86_18025).
4. Nicotinate D-ribonucleotide <=> Deamino-NAD+. ATP + Nicotinate D-ribonucleotide <=> Diphosphate + Deamino-NAD+ (R03005, EC 2.7.7.1, 2.7.7.18). Catalysed by nicotinate-nucleotide adenylyltransferase: nadD (LOZ86_06465); HTH-type transcriptional regulator, transcriptional repressor of NAD biosynthesis genes: nadR (LOZ86_19100).
5. Deamino-NAD+ => NAD+. ATP + Deamino-NAD+ + Ammonia <=> AMP + Diphosphate + NAD+ (R00189, EC 6.3.1.5). Catalysed by NAD+ synthase: nadE (LOZ86_09585).

Further reactions:
- Succinate semialdehyde => Succinate. Succinate semialdehyde + NAD+ + H2O <=> Succinate + NADH + H+ (R00713, EC 1.2.1.16). Catalysed by succinate-semialdehyde dehydrogenase / glutarate-semialdehyde dehydrogenase: LOZ86_20510.
- Succinate semialdehyde => Succinate. Succinate semialdehyde + NADP+ + H2O <=> Succinate + NADPH + H+ (R00714, EC 1.2.1.16, 1.2.1.79). Catalysed by succinate-semialdehyde dehydrogenase / glutarate-semialdehyde dehydrogenase: LOZ86_20510.
- 2-Formylglutarate => (S)-2-(Hydroxymethyl)glutarate. 2-Formylglutarate + NADH + H+ <=> (S)-2-(Hydroxymethyl)glutarate + NAD+ (R07985, EC 1.1.1.291). Catalysed by 2-hydroxymethylglutarate dehydrogenase: LOZ86_04730.
- Nicotinate D-ribonucleotide <=> Nicotinate. Nicotinate D-ribonucleotide + Diphosphate + ADP + Orthophosphate <=> Nicotinate + 5-Phospho-alpha-D-ribose 1-diphosphate + ATP + H2O + H+ (R01724, EC 6.3.4.21). Catalysed by nicotinate phosphoribosyltransferase: pncB (LOZ86_12440).
- Nicotinate D-ribonucleotide => Nicotinate D-ribonucleoside. Nicotinate D-ribonucleotide + H2O <=> Nicotinate D-ribonucleoside + Orthophosphate (R03346, EC 3.1.3.5). Catalysed by 5'-nucleotidase: LOZ86_15020; 5'-nucleotidase / UDP-sugar diphosphatase: ushA (LOZ86_15410).
- Nicotinate D-ribonucleoside <=> Nicotinate. Nicotinate D-ribonucleoside + Orthophosphate <=> Nicotinate + alpha-D-Ribose 1-phosphate + H+ (R02295, EC 2.4.2.1). Catalysed by purine-nucleoside phosphorylase: deoD (LOZ86_03955).
- Deamino-NAD+ => Nicotinate D-ribonucleotide. Deamino-NAD+ + H2O <=> AMP + Nicotinate D-ribonucleotide (R03004, EC 3.6.1.22, 3.6.1.9). Catalysed by NAD+ diphosphatase: nudC (LOZ86_02045); nucleoside triphosphate diphosphatase: mazG (LOZ86_04930).
- Nicotinamide => Nicotinate. Nicotinamide + H2O <=> Nicotinate + Ammonia (R01268, EC 3.5.1.19). Catalysed by nicotinamidase/pyrazinamidase: pncA (LOZ86_10185).
- NAD+ => Nicotinamide D-ribonucleotide. NAD+ + H2O <=> AMP + Nicotinamide D-ribonucleotide (R00103, EC 3.6.1.22, 3.6.1.9). Catalysed by NAD+ diphosphatase: nudC; nucleoside triphosphate diphosphatase: mazG.
- Nicotinamide D-ribonucleotide <=> NAD+. ATP + Nicotinamide D-ribonucleotide <=> Diphosphate + NAD+ (R00137, EC 2.7.7.1, 2.7.7.18). Catalysed by nicotinate-nucleotide adenylyltransferase: nadD; HTH-type transcriptional regulator, transcriptional repressor of NAD biosynthesis genes: nadR.
- NAD+ => NADP+. ATP + NAD+ <=> ADP + NADP+ (R00104, EC 2.7.1.23). Catalysed by NAD+ kinase: nadK (LOZ86_05090).
- NAD+ <=> NADP+. NADPH + NAD+ <=> NADP+ + NADH (R00112, EC 1.6.1.1). Catalysed by NAD(P) transhydrogenase: sthA (LOZ86_20810).
- NAD+ => Nicotinamide. NAD+ + Histone N6-acetyl-L-lysine + H2O <=> Nicotinamide + Histone-L-lysine + O-Acetyl-ADP-ribose + H+ (R10633, EC 2.3.1.286). Catalysed by NAD-dependent protein deacetylase/lipoamidase: cobB (LOZ86_09205).
- NAD+ => Nicotinamide. NAD+ + Protein N6-acetyl-L-lysine + H2O <=> Nicotinamide + Protein lysine + O-Acetyl-ADP-ribose + H+ (R10634, EC 2.3.1.286). Catalysed by NAD-dependent protein deacetylase/lipoamidase: cobB.
- NAD+ <=> NADP+. NADPH + NAD+ + H+ <=> NADP+ + NADH + H+ (R13176, EC 7.1.1.1). Catalysed by proton-translocating NAD(P)+ transhydrogenase subunit alpha: pntA (LOZ86_09980); proton-translocating NAD(P)+ transhydrogenase subunit beta: pntB (LOZ86_09985).
- Nicotinamide D-ribonucleotide => Nicotinate D-ribonucleotide. Nicotinamide D-ribonucleotide + H2O <=> Nicotinate D-ribonucleotide + Ammonia (R02322, EC 3.5.1.42). Catalysed by nicotinamide-nucleotide amidase: pncC (LOZ86_16750).
- Nicotinamide D-ribonucleotide => Nicotinamide-beta-riboside. Nicotinamide D-ribonucleotide + H2O <=> Nicotinamide-beta-riboside + Orthophosphate (R02323, EC 3.1.3.5). Catalysed by 5'-nucleotidase: LOZ86_15020; 5'-nucleotidase / UDP-sugar diphosphatase: ushA.
- Nicotinamide-beta-riboside <=> Nicotinamide. Nicotinamide-beta-riboside + Orthophosphate <=> Nicotinamide + alpha-D-Ribose 1-phosphate (R02294, EC 2.4.2.1). Catalysed by purine-nucleoside phosphorylase: deoD.
- Nicotinamide-beta-riboside => Nicotinamide D-ribonucleotide. ATP + Nicotinamide-beta-riboside <=> ADP + Nicotinamide D-ribonucleotide (R02324, EC 2.7.1.22). Catalysed by HTH-type transcriptional regulator, transcriptional repressor of NAD biosynthesis genes: nadR.

Modules complete in this genome:
- NAD biosynthesis, aspartate => quinolinate => NAD (M00115)
